Protein modification > targeting peptide maturation > endomembrane system > SPC endoplasmic signal peptidase complex > component SPCs3
Magnolia biondii, MapMan bin assignment (PLAZA 5.0)

Identifier: 18.11.1.1.4
Parent bin: Protein modification > targeting peptide maturation > endomembrane system > SPC endoplasmic signal peptidase complex

Genes assigned to this bin (6):
- MBI10_g07280_MAGBIO
- MBI10_g16022_MAGBIO
- MBI17_g29946_MAGBIO
- MBI19_g16111_MAGBIO
- MBI19_g31124_MAGBIO
- MBI19_g33795_MAGBIO
